Purine salvage in Candidatus Thorarchaeota archaeon bin27

Genome GCA_020348985.1 (Asgardarchaeota); 3 of 5 orthologous groups present.

- XapA, Purine nucleoside phosphorylase (COG0005; EC 2.4.2.1): JSW61_04135 (UCE11134.1, 286 aa)
- Apt, Adenine/guanine phosphoribosyltransferases (COG0503; EC 2.4.2.7): JSW61_07930 (UCE08915.1, 186 aa)
- Hpt1, Hypoxanthine phosphoribosyltransferase (COG2236; EC  2.4.2.8;EC 2.4.2.22): JSW61_04140 (UCE11135.1, 221 aa), JSW61_05370 (UCE11364.1, 193 aa)
Not found in this genome: DeoD (COG0813), HptA (COG0634)
